beta-Lactam resistance - Luteibacter aegosomaticola
KEGG pathway laes01501
Organism: Luteibacter aegosomaticola (Prokaryotes > Bacteria > other Gammaproteobacteria > Luteibacter)
Derived from the reference map by orthology, which does not show that the pathway is active here.
Class: Human Diseases > Drug resistance: antimicrobial

## Interactions and regulation (reference wiring, genes placed by orthology)
- nagZ indirectly inhibits L2Y96_14235 [blaI]/L2Y96_01090 [blaI].
- L2Y96_14235 [blaI]/L2Y96_01090 [blaI] represses expression of bla.
- L2Y96_04975 [ampC] inhibits beta-Lactam antibiotics.
- beta-Lactam antibiotics inhibits L2Y96_03165 [mrcA], mrdA, L2Y96_18680 [ftsI] and the complex of L2Y96_01745 [acrB] + L2Y96_15885 [acrA]/L2Y96_01750 [acrA] + L2Y96_15240 [tolC]/L2Y96_19730 [tolC]/L2Y96_00240 [tolC].
- beta-Lactam antibiotics indirectly activates L2Y96_21595 [ampG].
- beta-Lactam antibiotics activates L2Y96_14230 [blaR1]/L2Y96_01085 [blaR1].
- L2Y96_14230 [blaR1]/L2Y96_01085 [blaR1] inhibits L2Y96_14235 [blaI]/L2Y96_01090 [blaI].
- L2Y96_21595 [ampG] indirectly activates nagZ.
- bla inhibits beta-Lactam antibiotics.

## Genes
- L2Y96_21595: MFS transporter [K08218]
- nagZ (L2Y96_09340): beta-N-acetylhexosaminidase [K01207; EC 3.2.1.52]
- L2Y96_04975: beta-lactamase family protein [K01467; EC 3.5.2.6]
- L2Y96_14230: M56 family metallopeptidase [K02172]
- L2Y96_01085: M56 family metallopeptidase [K02172]
- L2Y96_14235: BlaI/MecI/CopY family transcriptional regulator [K02171]
- L2Y96_01090: BlaI/MecI/CopY family transcriptional regulator [K02171]
- bla (L2Y96_11390): class A beta-lactamase [K17836; EC 3.5.2.6]
- L2Y96_15885: efflux RND transporter periplasmic adaptor subunit [K03585]
- L2Y96_01750: efflux RND transporter periplasmic adaptor subunit [K03585]
- L2Y96_01745: multidrug efflux RND transporter permease subunit [K18138]
- L2Y96_15240: TolC family protein [K12340]
- L2Y96_19730: TolC family outer membrane protein [K12340]
- L2Y96_00240: TolC family outer membrane protein [K12340]
- L2Y96_03165: penicillin-binding protein 1A [K05366; EC 2.4.99.28, 3.4.16.4]
- mrdA (L2Y96_19475): penicillin-binding protein 2 [K05515; EC 3.4.16.4]
- L2Y96_18680: penicillin-binding protein 2 [K03587; EC 3.4.16.4]
- bla (L2Y96_22155): subclass B3 metallo-beta-lactamase [K17837; EC 3.5.2.6]

## Modules complete in this genome
- beta-Lactam resistance, Bla system (M00627)
